Regulon: Carubv10017308m.g targets
Species: Capsella rubella
Database: PlantRegMap
Method: promoter scan with the factor's binding motif, no further support

Genes with the motif in their promoter (168):
Carubv10002521m.g Carubv10008697m.g Carubv10024092m.g Carubv10017143m.g Carubv10006300m.g Carubv10021685m.g Carubv10017538m.g Carubv10002759m.g Carubv10010739m.g Carubv10004195m.g Carubv10000540m.g Carubv10003186m.g Carubv10023349m.g Carubv10027543m.g Carubv10001257m.g Carubv10027029m.g Carubv10021098m.g Carubv10019474m.g Carubv10015397m.g Carubv10009375m.g Carubv10026307m.g Carubv10006587m.g Carubv10014394m.g Carubv10014043m.g Carubv10008175m.g
Carubv10002312m.g Carubv10016331m.g Carubv10020789m.g Carubv10024919m.g Carubv10003174m.g Carubv10018461m.g Carubv10008705m.g Carubv10001836m.g Carubv10025499m.g Carubv10006355m.g Carubv10017061m.g Carubv10019495m.g Carubv10012408m.g Carubv10022018m.g Carubv10021637m.g Carubv10007864m.g Carubv10004026m.g Carubv10007135m.g Carubv10000097m.g Carubv10011118m.g Carubv10009494m.g Carubv10010817m.g Carubv10005481m.g Carubv10011301m.g Carubv10021024m.g
Carubv10022810m.g Carubv10011284m.g Carubv10000732m.g Carubv10019094m.g Carubv10009388m.g Carubv10006285m.g Carubv10027112m.g Carubv10006504m.g Carubv10005148m.g Carubv10008908m.g Carubv10024460m.g Carubv10001628m.g Carubv10026312m.g Carubv10012404m.g Carubv10025651m.g Carubv10010177m.g Carubv10003176m.g Carubv10018556m.g Carubv10006201m.g Carubv10006871m.g Carubv10004798m.g Carubv10024787m.g Carubv10001480m.g Carubv10010611m.g Carubv10000965m.g
Carubv10014628m.g Carubv10028640m.g Carubv10027719m.g Carubv10006901m.g Carubv10026507m.g Carubv10023408m.g Carubv10023158m.g Carubv10017529m.g Carubv10026784m.g Carubv10006231m.g Carubv10025739m.g Carubv10012243m.g Carubv10027523m.g Carubv10025344m.g Carubv10003219m.g Carubv10010839m.g Carubv10004735m.g Carubv10000397m.g Carubv10024689m.g Carubv10010574m.g Carubv10024617m.g Carubv10015453m.g Carubv10004689m.g Carubv10026095m.g Carubv10001541m.g
Carubv10025762m.g Carubv10003657m.g Carubv10015114m.g Carubv10018110m.g Carubv10027583m.g Carubv10019027m.g Carubv10018483m.g Carubv10018951m.g Carubv10026974m.g Carubv10020275m.g Carubv10003671m.g Carubv10026747m.g Carubv10019282m.g Carubv10001472m.g Carubv10003092m.g Carubv10018671m.g Carubv10026758m.g Carubv10026955m.g Carubv10026172m.g Carubv10026881m.g Carubv10009423m.g Carubv10028364m.g Carubv10007711m.g Carubv10020419m.g Carubv10003626m.g
Carubv10013058m.g Carubv10021388m.g Carubv10013554m.g Carubv10019077m.g Carubv10028532m.g Carubv10006783m.g Carubv10016868m.g Carubv10027096m.g Carubv10022101m.g Carubv10014052m.g Carubv10015819m.g Carubv10020512m.g Carubv10018936m.g Carubv10026753m.g Carubv10027522m.g Carubv10025418m.g Carubv10022672m.g Carubv10006093m.g Carubv10012132m.g Carubv10001686m.g Carubv10027762m.g Carubv10019702m.g Carubv10015725m.g Carubv10026788m.g Carubv10023340m.g
Carubv10011649m.g Carubv10026118m.g Carubv10016892m.g Carubv10018375m.g Carubv10002796m.g Carubv10002112m.g Carubv10015730m.g Carubv10011517m.g Carubv10018151m.g Carubv10019224m.g Carubv10019048m.g Carubv10021822m.g Carubv10017633m.g Carubv10025730m.g Carubv10000488m.g Carubv10014354m.g Carubv10025229m.g Carubv10022413m.g
